Pyrimidine salvage in Gudongella oleilytica W6

Genome GCF_004101785.1 (Tissierellia); 9 of 11 orthologous groups present.

- Cdd, Cytidine deaminase (COG0295; EC 3.5.4.5): EC328_RS06440 (WP_128426036.1, 138 aa)
  (1) cytidine + H2O + H(+) = uridine + NH4(+). (2) 2'-deoxycytidine + H2O + H(+) = 2'-deoxyuridine + NH4(+)
- SsnA, Cytosine deaminase (COG0402; EC 3.5.4.1): EC328_RS01945 (WP_128425243.1, 474 aa), EC328_RS01960 (WP_128425246.1, 427 aa), EC328_RS03355 (WP_128425490.1, 430 aa)
  cytosine + H2O + H(+) = uracil + NH4(+)
- Upp, Uracil phosphoribosyltransferase (COG0035; EC 2.4.2.9): EC328_RS02165 (WP_128425285.1, 209 aa)
  UMP + diphosphate = 5-phospho-alpha-D-ribose 1-diphosphate + uracil
- PyrR, Uracil phosphoribosyltransferase (COG2065; EC 2.4.2.9): EC328_RS05325 (WP_128425826.1, 177 aa)
  UMP + diphosphate = 5-phospho-alpha-D-ribose 1-diphosphate + uracil
- Udk, Uridine kinase (COG0572; EC 2.7.1.48): EC328_RS04875 (WP_128425756.1, 550 aa), EC328_RS06070 (WP_128425968.1, 209 aa)
  (1) uridine + ATP = UMP + ADP + H(+). (2) cytidine + ATP = CMP + ADP + H(+)
- DeoA, Thymidine phosphorylase (COG0213; EC 2.4.2.4): EC328_RS05900 (WP_128425935.1, 433 aa)
  thymidine + phosphate = 2-deoxy-alpha-D-ribose 1-phosphate + thymine
- NrdA, Ribonucleotide reductase alpha subunit (COG0209; EC 1.17.4.1): EC328_RS02010 (WP_128425256.1, 709 aa)
  a 2'-deoxyribonucleoside 5'-diphosphate + [thioredoxin]-disulfide + H2O = a ribonucleoside 5'-diphosphate + [thioredoxin]-dithiol
- Tdk, Thymidine kinase (COG1435; EC 2.7.1.21): EC328_RS08360 (WP_128426361.1, 202 aa)
  thymidine + ATP = dTMP + ADP + H(+)
- URH1, Pyrimidine-specific ribonucleoside hydrolase (COG1957; EC 3.2.2.8): EC328_RS01995 (WP_128425253.1, 315 aa)
  a pyrimidine ribonucleoside + H2O = a pyrimidine nucleobase + D-ribose
Not found in this genome: NrdB (COG0208), Udp (COG2820)
